Pathway: Base excision repair - Pseudomonas avellanae
KEGG pathway pavl03410
Organism: Pseudomonas avellanae (Prokaryotes > Bacteria > other Gammaproteobacteria > Pseudomonas)
Genes are placed on KEGG's reference pathway by orthology. The organism may not use every step.
Class: Genetic Information Processing > Replication and repair

Genes:
- nth (BKM03_22515): endonuclease III [K10773; EC 3.2.2.-, 4.2.99.18]
- BKM03_22975: uracil-DNA glycosylase [K03648; EC 3.2.2.27]
- BKM03_28085: adenine DNA glycosylase [K03575; EC 3.2.2.31]
- BKM03_25385: 3-methyladenine DNA glycosylase [K03652; EC 3.2.2.21]
- BKM03_02365: bifunctional DNA-formamidopyrimidine glycosylase/DNA-(apurinic or apyrimidinic site) lyase [K10563; EC 3.2.2.23, 4.2.99.18]
- BKM03_00110: DNA-3-methyladenine glycosylase I [K01246; EC 3.2.2.20]
- BKM03_00695: exodeoxyribonuclease III [K01142; EC 3.1.11.2]
- BKM03_15495: exodeoxyribonuclease III [K01142; EC 3.1.11.2]
- BKM03_01955: DNA polymerase I [K02335; EC 2.7.7.7]
- recJ (BKM03_08350): single-stranded-DNA-specific exonuclease RecJ [K07462; EC 3.1.-.-]
- BKM03_02185: NAD-dependent DNA ligase LigB [K01972; EC 6.5.1.2]
- BKM03_10840: NAD-dependent DNA ligase LigA [K01972; EC 6.5.1.2]
